# Csa11g050750 targets

Organism: Camelina sativa
Source: PlantRegMap
Method: promoter motif matches that lie in conserved elements or pass the FunTFBS conservation filter

Targets with a functional binding site (FunTFBS) (38):
Csa01g011630, Csa02g064290, Csa02g064310, Csa03g013500, Csa04g031050, Csa05g001580, Csa05g034890, Csa08g055480, Csa08g062100, Csa09g062260, Csa10g051770, Csa11g018140, Csa11g018150, Csa11g092390, Csa12g060140, Csa12g061380, Csa12g072090, Csa13g002590, Csa13g021020, Csa13g027750, Csa14g008700, Csa14g011580, Csa15g014220, Csa15g020670, Csa15g024970,
Csa15g077880, Csa16g003990, Csa16g043420, Csa17g013700, Csa17g020340, Csa17g021390, Csa18g010170, Csa18g031840, Csa18g040830, Csa19g014370, Csa19g025790, Csa19g057930, Csa20g018830
